Organism: Siphonobacter aquaeclarae. Proteins placed by automatic annotation (unreviewed entries).

Sub-pathway: sulfite from sulfate
Step 2 of 3: adenylyl-sulfate kinase (EC 2.7.1.25). Genes: SAMN04488090_4939 (A0A1G9YJ76)
  adenosine 5'-phosphosulfate + ATP = 3'-phosphoadenylyl sulfate + ADP + H(+) [RHEA:24152]

Pathway: hydrogen sulfide biosynthesis (sulfur metabolism) in Siphonobacter aquaeclarae.
